One subsystem of 8128 (GEMsforTrophicLevels), a genome-scale metabolic model of Oreochromis niloticus: 14 reactions and 9 genes.

- biocytin + H2O → biotin + lysine in the nucleus. HMR_7662 (EC 3.5.1.12), encoded by LOC100694007 or btd or LOC109200914 or LOC109200913 or ENSONIG00000037860 or LOC109197869.
- biocytin + H2O → biotin + lysine in the extracellular. HMR_7663 (EC 3.5.1.12), encoded by LOC100694007 or btd or LOC109200914 or LOC109200913 or ENSONIG00000037860 or LOC109197869.
- biocytin + H2O → biotin + lysine in the cytosol. HMR_7661 (EC 3.5.1.12), encoded by LOC100694007 or btd or LOC109200914 or LOC109200913 or ENSONIG00000037860 or LOC109197869.
- ATP + biotin + H+ → biotinyl-5-AMP + PPi in the cytosol. HMR_7668 (EC 6.3.4.9, 6.3.4.10, 6.3.4.11, 6.3.4.15), encoded by hlcs.
- apoC-lys + biotinyl-5-AMP → AMP + apoC-lys_btn + H+ in the cytosol. HMR_7670 (EC 6.3.4.9, 6.3.4.10, 6.3.4.11, 6.3.4.15), encoded by hlcs.
- apoC-lys_btn + H2O → [apocarboxlase] + biocytin in the cytosol. HMR_7671 (EC 3.4.-.-), no gene assigned.
- [apocarboxlase] + lysine → apoC-lys + H+ + H2O in the cytosol. HMR_7669, no gene assigned.
- apoC-lys_btn + ATP + HCO3- → ADP + carboxybiotin-carboxyl-carrier + H+ + Pi in the cytosol. HMR_7672 (EC 6.3.4.14), encoded by acaca or acacb.
- acetyl-CoA + carboxybiotin-carboxyl-carrier → apoC-lys_btn + malonyl-CoA in the cytosol. HMR_7673 (EC 6.4.1.2), encoded by acaca or acacb.
- lysine + [apocarboxlase] → H+ + H2O + apoC-lys in the mitochondria. Apocarboxylase Formation, Mitochondrial, no gene assigned.
- apoC-lys + biotinyl-5-AMP → AMP + H+ + apoC-lys_btn in the mitochondria. Holocarboxylase Synthestase (Biotin Protein Ligase), Mitochondrial (EC 3.5.1.12), encoded by hlcs.
- H2O + apoC-lys_btn → [apocarboxlase] + biocytin in the mitochondria. Proteolysis of ApoC-Lys-Biotin, Mitochondrial, no gene assigned.
- H2O + biocytin → lysine + biotin in the mitochondria. Biotinidase (Biotin), Mitochondrial (EC 3.5.1.12), encoded by LOC100694007 or btd or LOC109200914 or LOC109200913 or ENSONIG00000037860 or LOC109197869. PMID 12459313, 15059618.
- ATP + H+ + biotin → PPi + biotinyl-5-AMP in the mitochondria. Biotin-[Acetyl Coenzyme A-Carboxylase] Ligase, Mitochondrial (EC 6.3.4.15), encoded by hlcs. PMID 12459313, 7842009.

Genes: LOC100694007, btd, LOC109200914, LOC109200913, ENSONIG00000037860, LOC109197869, hlcs, acaca, acacb

Subsystem: Biotin metabolism